Pathway: RNA degradation - Dendronephthya gigantea (soft corals)
KEGG pathway dgt03018
Organism: Dendronephthya gigantea (soft corals) (Eukaryotes > Animals > other Eumetazoa > Cnidarians)
Derived from the reference map by orthology, which does not show that the pathway is active here.
Class: Genetic Information Processing > Folding, sorting and degradation

The correct processing, quality control and turnover of cellular RNA molecules are critical to many aspects in the expression of genetic information. In eukaryotes, two major pathways of mRNA decay exist and both pathways are initiated by poly(A) shortening of the mRNA. In the 5' to 3' pathway, this is followed by decapping which then permits the 5' to 3' exonucleolytic degradation of transcripts. In the 3' to 5' pathway, the exosome, a large multisubunit complex, plays a key role. The exosome exists in archaeal cells, too. In bacteria, endoribonuclease E, a key enzyme involved in RNA decay and processing, organizes a protein complex called degradosome. RNase E or R interacts with the phosphate-dependent exoribonuclease polynucleotide phosphorylase, DEAD-box helicases, and additional factors in the RNA-degrading complex.

## Interactions and regulation (reference wiring, genes placed by orthology)
- 114516262 [PAN2] binds 114527524 [PAN3].
- 114528609 [PABPC] binds 114519635 [TOB]/114523349 [TOB].
- 114528609 [PABPC] activates 114527524 [PAN3] by binding.
- 114528609 [PABPC] activates 114521403 [CNOT7_8].

## Genes
- 114521478: m7GpppX diphosphatase-like [K12584; EC 3.6.1.59]
- 114540626: m7GpppX diphosphatase-like [K12584; EC 3.6.1.59]
- 114516068: exosome complex component CSL4-like [K07573]
- 114530367: exosome complex component RRP4-like [K03679]
- 114527168: exosome complex component RRP40-like [K03681]
- 114521307: exosome complex component RRP43-like [K12586]
- 114517754: exosome complex component MTR3-like [K12587]
- 114517489: exosome complex component RRP41-like [K11600]
- 114519963: exosome complex component RRP46-like [K12590]
- 114535628: exosome complex component RRP45-like isoform X1 [K03678]
- 114520395: exosome component 10-like [K12591; EC 3.1.13.-]
- 114520156: nuclear nucleic acid-binding protein C1D-like [K12592]
- 114517270: M-phase phosphoprotein 6-like isoform X1 [K12593]
- 114517263: terminal nucleotidyltransferase 4A-like [K03514; EC 2.7.7.19]
- 114517968: zinc finger CCHC domain-containing protein 7-like [K12597]
- 114535863: exosome RNA helicase MTR4-like [K12598; EC 5.6.2.6]
- 114517550: helicase SKI2W-like [K12599; EC 5.6.2.6]
- 114529289: tetratricopeptide repeat protein 37-like [K12600]
- 114522871: WD repeat-containing protein 61-like [K12602]
- 114530893: CCR4-NOT transcription complex subunit 6-like [K12603; EC 3.1.13.4]
- 114516932: CCR4-NOT transcription complex subunit 1-like isoform X1 [K12604]
- 114531755: CCR4-NOT transcription complex subunit 2-like isoform X1 [K12605]
- 114519522: CCR4-NOT transcription complex subunit 3-like [K12580]
- 114531041: CCR4-NOT transcription complex subunit 4-like [K10643; EC 2.3.2.27]
- 114521403: CCR4-NOT transcription complex subunit 7-like [K12581]
- 114520065: CCR4-NOT transcription complex subunit 9-like [K12606]
- 114517308: CCR4-NOT transcription complex subunit 10-like [K12607]
- 114520368: ATP-dependent DNA/RNA helicase DHX36-like [K14442; EC 5.6.2.6]
- 114544422: uncharacterized protein LOC114544422 [K14442; EC 5.6.2.6]
- 114517821: poly(A)-specific ribonuclease PARN-like [K01148; EC 3.1.13.4]
- 114523722: poly(A)-specific ribonuclease PNLDC1-like [K01148; EC 3.1.13.4]
- 114519635: protein Tob1-like [K14443]
- 114523349: protein BTG2-like [K14443]
- 114528609: polyadenylate-binding protein 4-like [K13126]
- 114516262: PAN2-PAN3 deadenylation complex catalytic subunit PAN2-like [K12571; EC 3.1.13.4]
- 114527524: PAN2-PAN3 deadenylation complex subunit pan3-like [K12572]
- 114534523: m7GpppN-mRNA hydrolase-like [K12613; EC 3.6.1.62]
- 114535637: probable ATP-dependent RNA helicase ddx6 [K12614; EC 5.6.2.7]
- 114537766: enhancer of mRNA-decapping protein 3-like [K12615]
- 114537922: LOW QUALITY PROTEIN: enhancer of mRNA-decapping protein 3-like [K12615]
- 114517369: enhancer of mRNA-decapping protein 4-like [K12616]
- 114521046: protein PAT1 homolog 1-like [K12617]
- 114521131: protein PAT1 homolog 1-like isoform X1 [K12617]
- 114518166: LOW QUALITY PROTEIN: 5'-3' exoribonuclease 1-like [K12618; EC 3.1.13.-]
- 114531593: 5'-3' exoribonuclease 2-like [K12619; EC 3.1.13.-]
- 114524949: U8 snoRNA-decapping enzyme-like [K16855; EC 3.6.1.62, 3.6.1.64]
- 114524557: U6 snRNA-associated Sm-like protein LSm1 [K12620]
- 114518871: U6 snRNA-associated Sm-like protein LSm2 [K12621]
- 114533509: U6 snRNA-associated Sm-like protein LSm3 [K12622]
- 114527274: U6 snRNA-associated Sm-like protein LSm4 [K12623]
- 114525677: U6 snRNA-associated Sm-like protein LSm5 [K12624]
- 114533945: U6 snRNA-associated Sm-like protein LSm6 [K12625]
- 114522862: U6 snRNA-associated Sm-like protein LSm7 [K12626]
- 114530520: U6 snRNA-associated Sm-like protein LSm8 isoform X1 [K12627]
- 114518279: enolase-like [K01689; EC 4.2.1.11]
- 114522086: polyribonucleotide nucleotidyltransferase 1, mitochondrial-like [K00962; EC 2.7.7.8]
- 114526744: ATP-dependent DNA helicase Q-like 1 [K03654; EC 5.6.2.4]
- 114527409: uncharacterized protein LOC114527409 [K03654; EC 5.6.2.4]
- 114531169: uncharacterized protein LOC114531169 [K03654; EC 5.6.2.4]
- 114531216: uncharacterized protein LOC114531216 [K03654; EC 5.6.2.4]
- 114531941: uncharacterized protein LOC114531941 [K03654; EC 5.6.2.4]
- 114532999: uncharacterized protein LOC114532999 [K03654; EC 5.6.2.4]
- 114533319: Werner syndrome ATP-dependent helicase homolog [K03654; EC 5.6.2.4]
- 114535187: uncharacterized protein LOC114535187 isoform X1 [K03654; EC 5.6.2.4]
- 114535550: putative ATP-dependent DNA helicase Q1 [K03654; EC 5.6.2.4]
- 114535948: uncharacterized protein LOC114535948 [K03654; EC 5.6.2.4]
- 114536363: uncharacterized protein LOC114536363 [K03654; EC 5.6.2.4]
- 114538955: uncharacterized protein LOC114538955 [K03654; EC 5.6.2.4]
- 114540403: putative ATP-dependent DNA helicase Q1 [K03654; EC 5.6.2.4]
- 114542893: uncharacterized protein LOC114542893 [K03654; EC 5.6.2.4]
- 114528522: ATP-dependent 6-phosphofructokinase, liver type-like [K00850; EC 2.7.1.11]
- 114518017: heat shock protein 60A-like [K04077; EC 5.6.1.7]
- 114527468: mediator of RNA polymerase II transcription subunit 34-like
- 114530537: glucose-repressible alcohol dehydrogenase transcriptional effector-like
- 114539704: Werner syndrome ATP-dependent helicase homolog
